Apoptosis - multiple species - Cyprinus carpio (common carp)
KEGG pathway ccar04215
Organism: Cyprinus carpio (common carp) (Eukaryotes > Animals > Fishes > Cypriniformes)
The steps and any description are KEGG's general ones. This genome's genes are matched to them by orthology.
Class: Cellular Processes > Cell growth and death

Apoptosis is an evolutionarily conserved process used by multicellular organisms to developmentally regulate cell number or to eliminate cells that are potentially detrimental to the organism. The major players are caspases, caspase inhibitors, members of the Bcl-2 family of pro- and anti-apoptotic proteins and adaptors of the Ced-4/APAF-1 type. Mammals, by comparison with Caenorhabditis and Drosophila, exhibit highly complex extrinsic and intrinsic pathways for apoptosis induction. However, recent analyses of whole genome sequences from cnidarians (e.g. Hydra) suggest that the caspase and Bcl-2 families were already highly complex in cnidarians and that Caenorhabditis and Drosophila lost many of the genes involved in apoptosis.

[Interactions and regulation (reference wiring, genes placed by orthology)]
bcl2l11/pmaip1/109100390 [BCL2L11] inhibits bcl2b group (bcl2b, bcl2l1, 109049771 [BCL2], 109070376 [BCL2L1]).
bcl2b group inhibits 109047252 [BAX] group (109047252 [BAX], 109054919 [BAX], 109054953 [BAX], 109058994 [BAX], 109061123 [BAX], 109063226 [BAX], zgc:153993, 109077429 [BAX]).
diabloa group (diabloa, 109045874 [DIABLO], 109047285 [DIABLO], 109067129 [DIABLO]) inhibits birc2 group (birc2, xiap, birc5b, birc5a, 109079653 [BIRC2_3], 109046380 [BIRC5], 109064084 [BIRC5]).
birc2 group inhibits casp9/109103852 [CASP9], casp7 group (casp7, 109050440 [CASP7], 109061445 [CASP7], 109061475 [CASP7], 109064749 [CASP7], 109076849 [CASP7], 109079949 [CASP7], 109099719 [CASP7], 122138630 [CASP7]) and casp3a group (casp3a, 109068105 [CASP3], 109068106 [CASP3], 109071296 [CASP3], 109071297 [CASP3], 109089113 [CASP3], 109093929 [CASP3], 109096543 [CASP3]).
casp9/109103852 [CASP9] activates casp7 group and casp3a group.
109054998 [HTRA2] inhibits birc2 group.
109045379 [SEPT4] group (109045379 [SEPT4], 109049621 [SEPT4], 109086766 [SEPT4], 109093189 [SEPT4]) inhibits birc2 group.
109112241 [CYC]/122137643 [CYC]/122145272 [CYC] activates apaf1.
apaf1 activates casp9/109103852 [CASP9].
casp22 group (casp22, 109052822 [CASP8], 109053966 [CASP8], 109053967 [CASP8], 109053969 [CASP8], 109064153 [CASP8], 109090355 [CASP8]) activates casp7 group.
mapk10 group (mapk10, mapk8a, mapk9, 109078258 [JNK], 109084935 [JNK], 109096556 [JNK], 109099355 [JNK], 109101277 [JNK]) indirectly activates apaf1.
birc7 inhibits casp7 group.

[Genes]
apaf1 (109078713): apoptotic protease-activating factor [K02084]
109047252: apoptosis regulator BAX-like [K02159]
109054919: uncharacterized protein LOC109054919 [K02159]
109054953: apoptosis regulator BAX-like [K02159]
109058994: apoptosis regulator BAX-like isoform X1 [K02159]
109061123: apoptosis regulator BAX-like isoform X1 [K02159]
109063226: apoptosis regulator BAX-like [K02159]
zgc:153993 (109070275): apoptosis regulator BAX-like isoform X1 [K02159]
109077429: apoptosis regulator BAX-like [K02159]
109049771: apoptosis regulator Bcl-2-like [K02161]
bcl2b (109050096): apoptosis regulator Bcl-2 [K02161]
109068105: caspase-3-like [K02187; EC 3.4.22.56]
109068106: caspase-3-like [K02187; EC 3.4.22.56]
109071296: caspase 3 [K02187; EC 3.4.22.56]
109071297: LOW QUALITY PROTEIN: caspase-3-like [K02187; EC 3.4.22.56]
109089113: caspase-3-like isoform X1 [K02187; EC 3.4.22.56]
109093929: caspase-3-like isoform X1 [K02187; EC 3.4.22.56]
109096543: caspase 3 [K02187; EC 3.4.22.56]
casp3a (109096565): caspase-3 [K02187; EC 3.4.22.56]
109051318: tumor necrosis factor receptor superfamily member 16-like [K02583]
109051326: tumor necrosis factor receptor superfamily member 16-like isoform X1 [K02583]
109059783: tumor necrosis factor receptor superfamily member 16-like isoform X1 [K02583]
109063190: tumor necrosis factor receptor superfamily member 16-like [K02583]
109063194: tumor necrosis factor receptor superfamily member 16-like [K02583]
122146968: tumor necrosis factor receptor superfamily member 16-like [K02583]
109047928: tumor necrosis factor receptor superfamily member 1A-like [K03158]
tnfrsf1a (109050263): tumor necrosis factor receptor superfamily member 1A [K03158]
109088969: uncharacterized protein LOC109088969 [K03158]
109111161: tumor necrosis factor receptor superfamily member 1A-like [K03158]
109050440: caspase-3-like [K04397; EC 3.4.22.60]
109061445: caspase-7-like [K04397; EC 3.4.22.60]
109061475: caspase-7-like [K04397; EC 3.4.22.60]
109064749: caspase-3-like [K04397; EC 3.4.22.60]
109076849: caspase-7-like [K04397; EC 3.4.22.60]
109079949: caspase-3-like [K04397; EC 3.4.22.60]
casp7 (109099653): caspase-7 [K04397; EC 3.4.22.60]
109099719: caspase-7-like [K04397; EC 3.4.22.60]
122138630: caspase-7-like [K04397; EC 3.4.22.60]
109052822: caspase-8-like [K04398; EC 3.4.22.61]
109053966: LOW QUALITY PROTEIN: caspase-8-like [K04398; EC 3.4.22.61]
109053967: caspase-8-like isoform X1 [K04398; EC 3.4.22.61]
109053969: caspase-8-like [K04398; EC 3.4.22.61]
109064153: caspase-8-like isoform X1 [K04398; EC 3.4.22.61]
casp22 (109083181): caspase-8-like isoform X1 [K04398; EC 3.4.22.61]
109090355: caspase-8-like [K04398; EC 3.4.22.61]
casp9 (109048790): caspase-9-like [K04399; EC 3.4.22.62]
109103852: LOW QUALITY PROTEIN: caspase-9-like [K04399; EC 3.4.22.62]
109078258: mitogen-activated protein kinase 9-like isoform X1 [K04440; EC 2.7.11.24]
mapk10 (109079543): mitogen-activated protein kinase 10 isoform X1 [K04440; EC 2.7.11.24]
109084935: mitogen-activated protein kinase 8A isoform X1 [K04440; EC 2.7.11.24]
mapk8a (109094263): mitogen-activated protein kinase 8B isoform X1 [K04440; EC 2.7.11.24]
109096556: mitogen-activated protein kinase 8-like isoform X1 [K04440; EC 2.7.11.24]
109099355: mitogen-activated protein kinase 8 isoform X1 [K04440; EC 2.7.11.24]
109101277: mitogen-activated protein kinase 10-like [K04440; EC 2.7.11.24]
mapk9 (109110870): mitogen-activated protein kinase 9 isoform X1 [K04440; EC 2.7.11.24]
109070376: bcl-2-like protein 1 [K04570]
bcl2l1 (109078478): bcl-2-like protein 1 [K04570]
xiap (109053945): LOW QUALITY PROTEIN: E3 ubiquitin-protein ligase XIAP-like [K04725; EC 2.3.2.27]
becn1 (109061261): beclin-1 [K08334]
109054998: HtrA serine peptidase 2 [K08669; EC 3.4.21.108]
109046380: baculoviral IAP repeat-containing protein 5.2-like [K08731]
birc5b (109048546): baculoviral IAP repeat-containing protein 5b [K08731]
109064084: baculoviral IAP repeat-containing protein 5.1-A-like [K08731]
birc5a (109066312): baculoviral IAP repeat-containing protein 5a [K08731]
109112241: cytochrome c [K08738]
122137643: cytochrome c [K08738]
122145272: cytochrome c [K08738]
pmaip1 (122138664): phorbol-12-myristate-13-acetate-induced protein 1 [K10131]
109045874: diablo homolog, mitochondrial-like [K10522]
109047285: diablo homolog, mitochondrial-like [K10522]
diabloa (109067125): diablo homolog, mitochondrial-like [K10522]
109067129: diablo homolog, mitochondrial-like isoform X1 [K10522]
109070467: baculoviral IAP repeat-containing protein 6-like [K10586; EC 2.3.2.23]
birc6 (109070478): baculoviral IAP repeat-containing protein 6 isoform X1 [K10586; EC 2.3.2.23]
birc2 (109057811): LOW QUALITY PROTEIN: baculoviral IAP repeat-containing protein 2 [K16060]
109079653: baculoviral IAP repeat-containing protein 2-like isoform X1 [K16060]
birc7 (109076720): baculoviral IAP repeat-containing protein 7 isoform X1 [K16061]
bcl2l11 (109079996): Bcl-2-like protein 11 [K16341]
109100390: Bcl-2-like protein 11 [K16341]
109045379: septin-4-like [K16943]
109049621: septin-5-like isoform X1 [K16943]
109086766: septin-5-like isoform X1 [K16943]
109093189: septin-5-like [K16943]
